16bestgem Pylaiella littoralis: Reactions with no subsystem (part 6 of 11)
Organism: Pylaiella littoralis
1071 reactions and 3301 genes.

- ATP + a ribonucleic acid → diphosphate + a ribonucleic acid in the cytosol. ATP:polynucleotide adenylyltransferase, encoded by (P_littoralis_Contig479_59_3) or (P_littoralis_Contig1160_1_3) or (P_littoralis_Contig57_80_3) or (P_littoralis_Contig157_22_1) or (P_littoralis_Contig569_11_1) or (P_littoralis_Contig126_98_1 and P_littoralis_Contig126_95_2) or (P_littoralis_Contig879_2_20) or (P_littoralis_Contig253_52_2 and P_littoralis_Contig445_23_1 and P_littoralis_Contig964_12_1) or (P_littoralis_Contig1176_11_1) or (P_littoralis_Contig131_19_1) or (P_littoralis_Contig29_86_1) or (P_littoralis_Contig483_72_6) or (P_littoralis_Contig217_2_2) or (P_littoralis_Contig132_94_3) or (P_littoralis_Contig10_116_6) or (P_littoralis_Contig617_39_17) or (P_littoralis_Contig297_46_3) or (P_littoralis_Contig86_130_1 and P_littoralis_Contig86_129_1) or (P_littoralis_Contig71_148_2) or (P_littoralis_Contig111_33_5) or (P_littoralis_Contig297_50_1 and P_littoralis_Contig297_46_3) or (P_littoralis_Contig581_27_1) or (P_littoralis_Contig217_2_2 and P_littoralis_Contig157_22_1) or (P_littoralis_Contig94_11_1 and P_littoralis_Contig472_36_1 and P_littoralis_Contig1176_11_1 and P_littoralis_Contig665_24_2 and P_littoralis_Contig296_9_5 and P_littoralis_Contig256_1_1 and P_littoralis_Contig764_18_1 and P_littoralis_Contig241_14_5 and P_littoralis_Contig437_10_1 and P_littoralis_Contig861_14_1 and P_littoralis_Contig894_20_1 and P_littoralis_Contig1014_5_1 and P_littoralis_Contig1159_1_4 and P_littoralis_Contig61_27_1 and P_littoralis_Contig672_24_1) or (P_littoralis_Contig50_157_3) or (P_littoralis_Contig64_95_2 and P_littoralis_Contig222_50_3).
- a ribonucleic acid + a nucleoside triphosphate ⇌ a ribonucleic acid + diphosphate in the cytosol. RNA-DIRECTED-RNA-POLYMERASE-RXN, encoded by (P_littoralis_Contig50_93_1) or (P_littoralis_Contig467_2_3 and P_littoralis_Contig33_61_2 and P_littoralis_Contig1_423_17) or (P_littoralis_Contig6_221_2) or (P_littoralis_Contig50_91_13 and P_littoralis_Contig50_90_1) or (P_littoralis_Contig280_68_171) or (P_littoralis_Contig50_91_13) or (P_littoralis_Contig50_90_1).
- a ribonucleic acid + UTP ⇌ a ribonucleic acid + diphosphate in the cytosol. UTP:RNA uridylyltransferase, encoded by (P_littoralis_Contig13_153_3) or (P_littoralis_Contig53_164_1) or (P_littoralis_Contig46_162_1) or (P_littoralis_Contig149_12_2) or (P_littoralis_Contig405_47_1).
- ATP + [a DNA-directed RNA-polymerase] → ADP + phospho-[DNA-directed RNA-polymerase] in the cytosol. ATP:[DNA-directed RNA polymerase] phosphotransferase, encoded by (P_littoralis_Contig421_44_1) or (P_littoralis_Contig18_78_1) or (P_littoralis_Contig63_46_1) or (P_littoralis_Contig43_107_2) or (P_littoralis_Contig130_76_1) or (P_littoralis_Contig338_36_2) or (P_littoralis_Contig606_13_3) or (P_littoralis_Contig575_16_2) or (P_littoralis_Contig451_52_2) or (P_littoralis_Contig421_44_1 and P_littoralis_Contig338_36_2).
- 3'-phosphoadenylyl-sulfate + an 11-hydroxyjasmonate → adenosine 3',5'-bisphosphate + an 11-hydroxyjasmonate sulfate + H+ in the cytosol. RXN-10453, encoded by P_littoralis_Contig625_14_1.
- norspermine + dioxygen + H2O → 3-aminopropanal + hydrogen peroxide + norspermidine in the cytosol. RXN-10464, encoded by (P_littoralis_Contig17_83_3) or (P_littoralis_Contig104_64_15).
- N1-acetylspermine + dioxygen + H2O → N-(3-acetamidopropyl)-4-aminobutanal + propane-1,3-diamine + hydrogen peroxide in the cytosol. RXN-10465, encoded by P_littoralis_Contig17_83_3.
- geranylgeranyl diphosphate + 3 NADPH + 3 H+ → phytyl diphosphate + 3 NADP+ in the cytosol. rxn01487, encoded by P_littoralis_Contig260_33_1.
- (-)-methyl jasmonate + H2O → (-)-jasmonate + methanol + H+ in the cytosol. RXN-10767, encoded by (P_littoralis_Contig126_105_10) or (P_littoralis_Contig7_66_2).
- methanol + hydrogen peroxide → formaldehyde + 2 H2O in the cytosol. Hydorogen-peroxide:hydrogen-peroxide oxidoreductase, encoded by (P_littoralis_Contig107_142_1) or (P_littoralis_Contig333_14_1) or (P_littoralis_Contig761_36_2 and P_littoralis_Contig706_2_10 and P_littoralis_Contig761_35_1) or (P_littoralis_Contig761_36_2 and P_littoralis_Contig706_2_10) or (P_littoralis_Contig510_38_1) or (P_littoralis_Contig698_26_2) or (P_littoralis_Contig761_35_1).
- a (6-4) photoproduct (in DNA) + hν → two adjacent pyrimidine nucleosides in DNA in the cytosol. DNA (6-4) photolyase, encoded by P_littoralis_Contig115_2_2.
- 7,8-dihydromonapterin → glycolaldehyde + 6-(hydroxymethyl)-7,8-dihydropterin in the cytosol. RXN-10857, encoded by P_littoralis_Contig201_44_4.
- sinapate + coenzyme A + ATP → sinapoyl-CoA + AMP + diphosphate in the cytosol. Sinapate:CoA ligase (AMP-forming), encoded by P_littoralis_Contig235_80_2.
- sinapoyl-CoA + 16-hydroxypalmitate ⇌ coenzyme A + 16-sinapoyloxypalmitate in the cytosol. RXN-13728, encoded by P_littoralis_Contig365_1_1.
- D-myo-inositol (1,3,4)-trisphosphate + H2O → phosphate + D-myo-inositol (3,4)-bisphosphate in the cytosol. D-myo-Inositol 1,3,4-trisphosphate 1-phosphohydrolase, encoded by (P_littoralis_Contig363_45_5) or (P_littoralis_Contig32_41_2) or (P_littoralis_Contig498_8_6) or (P_littoralis_Contig363_45_5 and P_littoralis_Contig178_96_4).
- D-myo-inositol (3,4)-bisphosphate + H2O → 1D-myo-inositol 3-monophosphate + phosphate in the cytosol. D-myo-Inositol-3,4-bisphosphate 4-phosphohydrolase, encoded by P_littoralis_Contig456_18_18.
- D-myo-inositol (4,5)-bisphosphate + ATP → H+ + D-myo-inositol (1,4,5)-trisphosphate + ADP in the cytosol. RXN-10948, encoded by P_littoralis_Contig29_95_3.
- 2 ATP + D-myo-inositol (1,4,5)-trisphosphate → D-myo-inositol 1,3,4,5,6-pentakisphosphate + 2 ADP + 2 H+ in the cytosol. ATP:1D-myo-inositol-1,4,5-trisphosphate 3,6-phosphotransferase, encoded by P_littoralis_Contig29_95_3.
- a diphospho-1D-myo-inositol tetrakisphosphate + H2O ⇌ D-myo-inositol 1,3,4,5,6-pentakisphosphate + phosphate + H+ in the cytosol. RXN-10963, encoded by (P_littoralis_Contig131_44_2) or (P_littoralis_Contig767_13_21) or (P_littoralis_Contig16_192_1).
- a myo-inositol monophosphate + H2O → myo-inositol + phosphate in the cytosol. myo-Inositol 1-phosphate phosphahydrolase, encoded by (P_littoralis_Contig89_68_1) or (P_littoralis_Contig57_169_1) or (P_littoralis_Contig1_379_4) or (P_littoralis_Contig240_56_1 and P_littoralis_Contig19_15_2) or (P_littoralis_Contig498_8_6).
- a CDP-1-acyl-2-arachidonoyl-glycerol + myo-inositol → a 1-acyl-2-arachidonoyl-phosphatidylinositol + CMP + H+ in the cytosol. RXN-20525, encoded by (P_littoralis_Contig402_60_1) or (P_littoralis_Contig127_73_1) or (P_littoralis_Contig402_60_1 and P_littoralis_Contig127_73_1).
- a 1-acyl-2-arachidonoyl-phosphatidylinositol + ATP → a 1-acyl-2-arachidonoyl-phosphatidylinositol 4-phosphate + ADP + H+ in the cytosol. RXN-20526, encoded by (P_littoralis_Contig90_40_1) or (P_littoralis_Contig90_77_1 and P_littoralis_Contig90_77_3) or (P_littoralis_Contig342_26_8) or (P_littoralis_Contig111_37_7) or (P_littoralis_Contig191_114_21) or (P_littoralis_Contig1041_12_2) or (P_littoralis_Contig273_30_2) or (P_littoralis_Contig28_164_6) or (P_littoralis_Contig90_77_3) or (P_littoralis_Contig1041_12_2 and P_littoralis_Contig1041_9_1) or (P_littoralis_Contig28_164_6 and P_littoralis_Contig90_40_1) or (P_littoralis_Contig37_73_5).
- a 1-acyl-2-arachidonoyl-phosphatidylinositol 4-phosphate + ATP → a 1-acyl-2-arachidonoyl-sn-glycero-3-phospho-D-myo-inositol 4,5-bisphosphate + ADP + H+ in the cytosol. RXN-20527, encoded by (P_littoralis_Contig303_10_2) or (P_littoralis_Contig25_143_1) or (P_littoralis_Contig353_3_1) or (P_littoralis_Contig246_13_3 and P_littoralis_Contig269_15_2 and P_littoralis_Contig113_11_11 and P_littoralis_Contig36_31_1) or (P_littoralis_Contig36_31_1) or (P_littoralis_Contig246_13_3) or (P_littoralis_Contig113_11_11) or (P_littoralis_Contig269_15_2) or (P_littoralis_Contig102_58_1) or (P_littoralis_Contig229_65_1) or (P_littoralis_Contig46_98_1) or (P_littoralis_Contig424_2_1) or (P_littoralis_Contig101_27_4) or (P_littoralis_Contig56_51_1) or (P_littoralis_Contig1093_17_1) or (P_littoralis_Contig876_12_1 and P_littoralis_Contig571_26_1 and P_littoralis_Contig131_127_2 and P_littoralis_Contig1068_6_1 and P_littoralis_Contig335_39_1 and P_littoralis_Contig519_40_1 and P_littoralis_Contig913_9_1).
- 1D-myo-inositol 5-monophosphate + H2O → myo-inositol + phosphate in the cytosol. RXN-10953, encoded by (P_littoralis_Contig89_68_1) or (P_littoralis_Contig57_169_1) or (P_littoralis_Contig1_379_4) or (P_littoralis_Contig240_56_1 and P_littoralis_Contig19_15_2) or (P_littoralis_Contig498_8_6).
- 1D-myo-inositol 6-monophosphate + H2O → myo-inositol + phosphate in the cytosol. RXN-10949, encoded by (P_littoralis_Contig89_68_1) or (P_littoralis_Contig57_169_1) or (P_littoralis_Contig1_379_4) or (P_littoralis_Contig240_56_1 and P_littoralis_Contig19_15_2) or (P_littoralis_Contig498_8_6).
- D-myo-inositol (1,3,4)-trisphosphate + H2O → D-myo-inositol (1,3)-bisphosphate + phosphate in the cytosol. inositol-1,3,4-trisphosphate 4-phosphatase, encoded by P_littoralis_Contig456_18_18.
- 1D-myo-inositol 1,5-bis(diphosphate) 2,3,4,6-tetrakisphosphate + H2O ⇌ H+ + 1D-myoinositol 5-diphosphate 1,2,3,4,6-pentakisphosphate + phosphate in the cytosol. RXN-10965, encoded by (P_littoralis_Contig131_44_2) or (P_littoralis_Contig767_13_21) or (P_littoralis_Contig16_192_1).
- 1D-myoinositol 5-diphosphate 1,2,3,4,6-pentakisphosphate + H2O → phosphate + phytate + H+ in the cytosol. 5-Diphosphoinositol pentakisphosphate diphosphohydrolase, encoded by (P_littoralis_Contig131_44_2) or (P_littoralis_Contig767_13_21) or (P_littoralis_Contig16_192_1).
- 1D-myo-inositol 1-diphosphate 2,3,4,5,6-pentakisphosphate + H2O ⇌ phytate + phosphate + H+ in the cytosol. RXN-10977, encoded by (P_littoralis_Contig131_44_2) or (P_littoralis_Contig767_13_21) or (P_littoralis_Contig16_192_1).
- 1D-myo-inositol 3-diphosphate 1,2,4,5,6-pentakisphosphate + H2O ⇌ phytate + phosphate + 2 H+ in the cytosol. RXN-10978, encoded by (P_littoralis_Contig131_44_2) or (P_littoralis_Contig767_13_21) or (P_littoralis_Contig16_192_1).
- 1D-myo-inositol (1,2,3,4,6)-pentakisphosphate + ATP ⇌ H+ + phytate + ADP in the cytosol. RXN-7186, encoded by P_littoralis_Contig29_95_3.
- 1D-myo-inositol 1,5-bis(diphosphate) 2,3,4,6-tetrakisphosphate + H2O ⇌ H+ + 1D-myo-inositol 1-diphosphate 2,3,4,5,6-pentakisphosphate + phosphate in the cytosol. RXN-10975, encoded by (P_littoralis_Contig131_44_2) or (P_littoralis_Contig767_13_21) or (P_littoralis_Contig16_192_1).
- 3,5-bisdiphosphoinositol-1D-myo-inositol 2,3,4,6-tetrakisphosphate + H2O ⇌ 1D-myo-inositol 3-diphosphate 1,2,4,5,6-pentakisphosphate + phosphate in the cytosol. RXN-10976, encoded by (P_littoralis_Contig767_13_21) or (P_littoralis_Contig131_44_2) or (P_littoralis_Contig16_192_1).
- a DNA containing a mismatch + H2O → an apyrimidinic site in DNA + thymine in the cytosol. G/T glycosylase, encoded by P_littoralis_Contig10_38_1.
- 5,6-dihydrothymine + NAD+ ⇌ thymine + NADH + H+ in the cytosol. dihydropyrimidine dehydrogenase (NAD+), encoded by P_littoralis_Contig352_37_2.
- wound RNA + ATP + H2O → an unwound RNA + ADP + phosphate + H+ in the cytosol. ATP phosphohydrolase (protein-secreting), encoded by (P_littoralis_Contig175_10_6) or (P_littoralis_Contig34_34_1 and P_littoralis_Contig456_33_1) or (P_littoralis_Contig520_33_2) or (P_littoralis_Contig190_126_1) or (P_littoralis_Contig95_98_2) or (P_littoralis_Contig49_161_3) or (P_littoralis_Contig200_104_2) or (P_littoralis_Contig62_174_1) or (P_littoralis_Contig48_98_10) or (P_littoralis_Contig25_112_34) or (P_littoralis_Contig1470_1_1) or (P_littoralis_Contig1086_7_2) or (P_littoralis_Contig4_240_1) or (P_littoralis_Contig102_73_2) or (P_littoralis_Contig133_28_2) or (P_littoralis_Contig365_4_1) or (P_littoralis_Contig88_26_1) or (P_littoralis_Contig23_111_1) or (P_littoralis_Contig77_148_1) or (P_littoralis_Contig305_55_4) or (P_littoralis_Contig857_23_2) or (P_littoralis_Contig178_5_3) or (P_littoralis_Contig13_51_2) or (P_littoralis_Contig308_10_3) or (P_littoralis_Contig203_76_2) or (P_littoralis_Contig265_96_1) or (P_littoralis_Contig35_207_4) or (P_littoralis_Contig89_56_1) or (P_littoralis_Contig310_63_1) or (P_littoralis_Contig479_56_1) or (P_littoralis_Contig1003_12_3) or (P_littoralis_Contig149_42_1) or (P_littoralis_Contig174_90_1) or (P_littoralis_Contig779_32_1) or (P_littoralis_Contig55_102_4) or (P_littoralis_Contig49_70_1) or (P_littoralis_Contig83_92_1) or (P_littoralis_Contig577_31_3) or (P_littoralis_Contig342_22_1) or (P_littoralis_Contig265_70_2) or (P_littoralis_Contig159_48_3) or (P_littoralis_Contig146_116_2) or (P_littoralis_Contig82_90_3) or (P_littoralis_Contig9_197_1) or (P_littoralis_Contig629_2_4) or (P_littoralis_Contig73_71_4) or (P_littoralis_Contig768_15_1) or (P_littoralis_Contig1470_4_1 and P_littoralis_Contig171_88_2) or (P_littoralis_Contig90_103_3 and P_littoralis_Contig90_81_1) or (P_littoralis_Contig621_44_1) or (P_littoralis_Contig56_42_2) or (P_littoralis_Contig456_33_1) or (P_littoralis_Contig42_53_2 and P_littoralis_Contig381_63_3) or (P_littoralis_Contig232_30_13) or (P_littoralis_Contig280_46_1) or (P_littoralis_Contig1_35_3) or (P_littoralis_Contig268_6_3) or (P_littoralis_Contig122_12_5) or (P_littoralis_Contig34_34_1) or (P_littoralis_Contig74_51_2) or (P_littoralis_Contig41_84_1) or (P_littoralis_Contig47_10_1) or (P_littoralis_Contig9_203_10) or (P_littoralis_Contig7_73_7 and P_littoralis_Contig49_161_3 and P_littoralis_Contig49_159_1 and P_littoralis_Contig49_161_1) or (P_littoralis_Contig66_142_4) or (P_littoralis_Contig9_135_3) or (P_littoralis_Contig125_35_11) or (P_littoralis_Contig209_59_3) or (P_littoralis_Contig193_54_10) or (P_littoralis_Contig219_78_3) or (P_littoralis_Contig28_7_1) or (P_littoralis_Contig42_53_2) or (P_littoralis_Contig90_103_3) or (P_littoralis_Contig433_28_2) or (P_littoralis_Contig209_64_1 and P_littoralis_Contig209_65_1) or (P_littoralis_Contig74_37_1 and P_littoralis_Contig74_42_1) or (P_littoralis_Contig331_87_9) or (P_littoralis_Contig341_26_1 and P_littoralis_Contig287_9_3) or (P_littoralis_Contig49_159_1) or (P_littoralis_Contig171_88_2) or (P_littoralis_Contig472_4_3) or (P_littoralis_Contig44_64_4) or (P_littoralis_Contig198_57_2) or (P_littoralis_Contig144_48_1 and P_littoralis_Contig681_34_14 and P_littoralis_Contig465_1_1) or (P_littoralis_Contig84_42_1) or (P_littoralis_Contig254_8_2) or (P_littoralis_Contig643_20_2) or (P_littoralis_Contig626_8_1) or (P_littoralis_Contig30_28_2) or (P_littoralis_Contig490_40_15) or (P_littoralis_Contig237_41_2) or (P_littoralis_Contig187_23_3) or (P_littoralis_Contig58_172_1) or (P_littoralis_Contig9_299_3) or (P_littoralis_Contig42_93_1) or (P_littoralis_Contig265_96_1 and P_littoralis_Contig265_94_1) or (P_littoralis_Contig221_47_1) or (P_littoralis_Contig341_11_1) or (P_littoralis_Contig849_24_1) or (P_littoralis_Contig178_5_3 and P_littoralis_Contig62_174_1) or (P_littoralis_Contig22_9_2) or (P_littoralis_Contig130_49_2) or (P_littoralis_Contig491_36_1) or (P_littoralis_Contig750_4_1) or (P_littoralis_Contig263_39_2) or (P_littoralis_Contig44_61_1) or (P_littoralis_Contig247_24_2) or (P_littoralis_Contig41_7_1) or (P_littoralis_Contig309_7_1) or (P_littoralis_Contig604_9_4) or (P_littoralis_Contig6_238_1) or (P_littoralis_Contig189_16_1) or (P_littoralis_Contig343_2_3) or (P_littoralis_Contig771_23_2) or (P_littoralis_Contig433_62_1) or (P_littoralis_Contig305_66_3) or (P_littoralis_Contig209_62_1) or (P_littoralis_Contig1027_2_1) or (P_littoralis_Contig525_5_1).
- ATP + H2O + a supercoiled duplex DNA → ADP + phosphate + H+ + 2 a single stranded DNA in the cytosol. ATP phosphohydrolase (protein-secreting), encoded by (P_littoralis_Contig115_16_4) or (P_littoralis_Contig669_25_4) or (P_littoralis_Contig467_45_3) or (P_littoralis_Contig413_41_1) or (P_littoralis_Contig562_28_68) or (P_littoralis_Contig11_4_1 and P_littoralis_Contig1065_4_1 and P_littoralis_Contig466_44_1) or (P_littoralis_Contig165_57_9) or (P_littoralis_Contig82_66_11) or (P_littoralis_Contig368_13_4) or (P_littoralis_Contig481_13_26) or (P_littoralis_Contig371_33_3 and P_littoralis_Contig371_26_2) or (P_littoralis_Contig28_7_1) or (P_littoralis_Contig543_2_5) or (P_littoralis_Contig634_3_6) or (P_littoralis_Contig51_82_65) or (P_littoralis_Contig39_158_2) or (P_littoralis_Contig720_9_1) or (P_littoralis_Contig420_33_4) or (P_littoralis_Contig627_20_1) or (P_littoralis_Contig126_82_50) or (P_littoralis_Contig458_17_2) or (P_littoralis_Contig369_31_2) or (P_littoralis_Contig128_49_1) or (P_littoralis_Contig77_148_1) or (P_littoralis_Contig23_167_2) or (P_littoralis_Contig337_23_5) or (P_littoralis_Contig196_73_58) or (P_littoralis_Contig1025_34_1 and P_littoralis_Contig1025_33_1 and P_littoralis_Contig102_82_1 and P_littoralis_Contig863_3_1) or (P_littoralis_Contig746_28_4) or (P_littoralis_Contig223_59_1) or (P_littoralis_Contig198_60_1) or (P_littoralis_Contig281_33_26) or (P_littoralis_Contig520_13_1) or (P_littoralis_Contig226_39_11 and P_littoralis_Contig226_39_9) or (P_littoralis_Contig183_49_2) or (P_littoralis_Contig157_16_2) or (P_littoralis_Contig205_59_1) or (P_littoralis_Contig121_80_1) or (P_littoralis_Contig195_94_1) or (P_littoralis_Contig316_21_8) or (P_littoralis_Contig225_49_3) or (P_littoralis_Contig298_26_1 and P_littoralis_Contig298_25_1) or (P_littoralis_Contig191_96_2) or (P_littoralis_Contig42_173_1) or (P_littoralis_Contig883_1_2 and P_littoralis_Contig371_28_1 and P_littoralis_Contig371_33_3 and P_littoralis_Contig371_26_2) or (P_littoralis_Contig2_23_43 and P_littoralis_Contig1522_1_1) or (P_littoralis_Contig61_111_2) or (P_littoralis_Contig201_16_2) or (P_littoralis_Contig463_25_12) or (P_littoralis_Contig149_42_1) or (P_littoralis_Contig41_7_1 and P_littoralis_Contig28_7_1) or (P_littoralis_Contig188_26_71) or (P_littoralis_Contig7_33_2) or (P_littoralis_Contig147_27_7 and P_littoralis_Contig394_58_2 and P_littoralis_Contig24_153_1 and P_littoralis_Contig313_11_1 and P_littoralis_Contig12_240_2) or (P_littoralis_Contig136_7_1) or (P_littoralis_Contig207_12_6) or (P_littoralis_Contig6_210_1) or (P_littoralis_Contig190_126_1) or (P_littoralis_Contig324_24_11) or (P_littoralis_Contig302_18_1) or (P_littoralis_Contig337_23_5 and P_littoralis_Contig126_82_50) or (P_littoralis_Contig1041_6_1) or (P_littoralis_Contig20_135_2) or (P_littoralis_Contig1_35_3) or (P_littoralis_Contig858_12_10) or (P_littoralis_Contig420_9_3) or (P_littoralis_Contig412_27_3) or (P_littoralis_Contig269_46_2) or (P_littoralis_Contig746_28_4 and P_littoralis_Contig42_173_1) or (P_littoralis_Contig86_140_2) or (P_littoralis_Contig3_186_2) or (P_littoralis_Contig420_33_4 and P_littoralis_Contig458_17_2) or (P_littoralis_Contig82_90_3) or (P_littoralis_Contig16_59_2) or (P_littoralis_Contig1018_12_1) or (P_littoralis_Contig121_28_13) or (P_littoralis_Contig180_73_3) or (P_littoralis_Contig130_109_1) or (P_littoralis_Contig1_264_2) or (P_littoralis_Contig992_5_1) or (P_littoralis_Contig158_94_6) or (P_littoralis_Contig545_17_6).
- a single stranded DNA + a ribonucleoside triphosphate → ssDNA/pppN(pN)n-1 hybrid + diphosphate in the cytosol. DNA primase, encoded by (P_littoralis_Contig96_28_4) or (P_littoralis_Contig511_23_1) or (P_littoralis_Contig90_70_1) or (P_littoralis_Contig373_37_1) or (P_littoralis_Contig606_5_6) or (P_littoralis_Contig191_119_2) or (P_littoralis_Contig463_25_12) or (P_littoralis_Contig402_55_2) or (P_littoralis_Contig992_7_1).
- cocaine + H2O → H+ + ecgonine methyl ester + benzoate in the cytosol. carboxylesterase, encoded by (P_littoralis_Contig153_98_2) or (P_littoralis_Contig7_66_2).
- 2 a ferrihemoglobin + NADH → 2 a ferrohemoglobin + NAD+ + H+ in the cytosol. cytochrome-b5 reductase activity, acting on NAD(P)H, encoded by (P_littoralis_Contig216_52_3) or (P_littoralis_Contig490_11_4) or (P_littoralis_Contig687_34_1 and P_littoralis_Contig687_27_2) or (P_littoralis_Contig124_66_1) or (P_littoralis_Contig4_338_1) or (P_littoralis_Contig65_126_1) or (P_littoralis_Contig4_337_1) or (P_littoralis_Contig74_45_2) or (P_littoralis_Contig4_338_1 and P_littoralis_Contig4_337_1).
- D-proline + a ubiquinone → H+ + 1-pyrroline-2-carboxylate + a ubiquinol in the cytosol. RXN-11196, encoded by P_littoralis_Contig309_3_1.
- hydantoin + H2O ⇌ N-carbamoylglycine + H+ in the cytosol. RXN-11217, encoded by P_littoralis_Contig202_45_2.
- 5-hydroxyferulate + coenzyme A + ATP → AMP + diphosphate + 5-hydroxy-feruloyl-CoA in the cytosol. 4-coumarate:CoA ligase (AMP-forming), encoded by P_littoralis_Contig235_80_2.
- feruloyl-CoA + 4-coumaroylacetyl-CoA + H2O → demethoxycurcumin + 2 coenzyme A + CO2 in the cytosol. feruloyl-CoA:p-Coumaroyl-diketide-CoA C-feruloyltransferase(thioester-hydrolysing and decarboxylating), encoded by (P_littoralis_Contig24_35_2) or (P_littoralis_Contig1115_1_2) or (P_littoralis_Contig24_35_2 and P_littoralis_Contig1115_1_2).
- feruloyl-CoA + feruloylacetyl-CoA + H2O → curcumin + 2 coenzyme A + CO2 in the cytosol. feruloyl-CoA:feruloyl-diketide-CoA C-feruloyltransferase(thioester-hydrolysing and decarboxylating), encoded by (P_littoralis_Contig24_35_2) or (P_littoralis_Contig1115_1_2) or (P_littoralis_Contig24_35_2 and P_littoralis_Contig1115_1_2).
- an isoprenoid diphosphate + 4-Hydroxybenzoate → a 4-hydroxy-3-polyprenylbenzoate + diphosphate in the cytosol. 4-hydroxybenzoate nonaprenyltransferase, encoded by (P_littoralis_Contig340_30_1) or (P_littoralis_Contig32_200_2) or (P_littoralis_Contig32_202_1).
- 2 3-methylbut-3-en-1-yl diphosphate + geranylgeranyl diphosphate → all-trans-hexaprenyl diphosphate + 2 diphosphate in the cytosol. (all-E) hexaprenyl diphosphate synthase, encoded by (P_littoralis_Contig357_28_2 and P_littoralis_Contig157_94_1) or (P_littoralis_Contig357_28_2) or (P_littoralis_Contig17_204_1).
- (22S)-22-hydroxycampesterol + a reduced [NADPH-hemoprotein reductase] + dioxygen → (22R,23R)-22,23-dihydroxycampesterol + an oxidized [NADPH-hemoprotein reductase] + H2O in the cytosol. 22alpha-hydroxy-campesterol,NADPH:oxygen oxidoreductase (C-23-hydroxylating), encoded by P_littoralis_Contig197_39_3.
- UDP-β-L-arabinofuranose ⇌ UDP-β-L-arabinopyranose in the cytosol. Os03g0599800 protein, encoded by (P_littoralis_Contig35_184_1) or (P_littoralis_Contig823_8_4).
- heparan sulfate containing a glucuronate--N,3-O-disulfo-D-glucosamine disaccharide + H2O → short heparan sulfate fragments in the cytosol. C1A heparanase, encoded by (P_littoralis_Contig340_30_1) or (P_littoralis_Contig621_49_1) or (P_littoralis_Contig497_25_2).
- heparan sulfate containing a glucuronate--N,6-O-disulfo-D-glucosamine disaccharide + H2O ⇌ short heparan sulfate fragments in the cytosol. RXN-11554, encoded by (P_littoralis_Contig340_30_1) or (P_littoralis_Contig621_49_1) or (P_littoralis_Contig497_25_2).
- [keratan sulfate]-α-N-acetyl-D-glucosamine 6-O-sulfate + H2O → sulfate + H+ + [keratan sulfate]-α-N-acetyl-D-glucosamine in the cytosol. RXN-11570, encoded by P_littoralis_Contig68_86_10.
- S-adenosyl-L-methionine + a guanine527 in 16S rRNA → S-adenosyl-L-homocysteine + an N7-methylguanine527 in 16S rRNA in the cytosol. 16S rRNA (guanine527-N7)-methyltransferase, encoded by P_littoralis_Contig1041_7_5.
- S-adenosyl-L-methionine + a uridine2791 in 21S rRNA → S-adenosyl-L-homocysteine + H+ + a 2'-O-methyluridine2791 in 21S rRNA in the cytosol. 21S rRNA (uridine2791-2'-O)-methyltransferase, encoded by P_littoralis_Contig193_65_1 and P_littoralis_Contig193_63_1.
- S-adenosyl-L-methionine + guanosine2251 in 23S rRNA → 2-O-methylguanosine2251 in 23S rRNA + S-adenosyl-L-homocysteine + H+ in the cytosol. 23S rRNA (guanosine2251-2'-O)-methyltransferase, encoded by P_littoralis_Contig85_115_2.
- S-adenosyl-L-methionine + a cytosine967 in 16S rRNA → a 5-methylcytosine967 in 16S rRNA + S-adenosyl-L-homocysteine + H+ in the cytosol. 16S rRNA (cytosine967-C5)-methyltransferase, encoded by P_littoralis_Contig113_109_2.
- S-adenosyl-L-methionine + a pseudouridine1915 in 23S rRNA → S-adenosyl-L-homocysteine + an N3-methylpseudouridine1915 in 23S rRNA + H+ in the cytosol. 23S rRNA (pseudouridine1915-N3)-methyltransferase, encoded by P_littoralis_Contig6_212_2.
- S-adenosyl-L-methionine + adenine1408 in 16S rRNA → N1-methyladenine1408 in 16S rRNA + S-adenosyl-L-homocysteine + H+ in the cytosol. 16S rRNA (adenine1408-N1)-methyltransferase, encoded by P_littoralis_Contig10_220_3.
- S-adenosyl-L-methionine + adenine1618 in 23S rRNA → an N6-methyladenine1618 in 23S rRNA + S-adenosyl-L-homocysteine + H+ in the cytosol. 23S rRNA (adenine1618-N6)-methyltransferase, encoded by (P_littoralis_Contig292_46_2) or (P_littoralis_Contig218_47_3).
- S-adenosyl-L-methionine + a uracil1498 in 16S rRNA → S-adenosyl-L-homocysteine + an N3-methyluracil1498 in 16S rRNA + H+ in the cytosol. 16S rRNA (uracil1498-N3)-methyltransferase, encoded by P_littoralis_Contig479_4_3.
- S-adenosyl-L-methionine + a cytosine1962 in 23S rRNA → a 5-methylcytosine1962 in 23S rRNA + S-adenosyl-L-homocysteine + H+ in the cytosol. 23S rRNA (cytosine1962-C5)-methyltransferase, encoded by (P_littoralis_Contig84_111_4) or (P_littoralis_Contig7_59_2).
- dermatan sulfate containing 4-O-sulfo-N-acetyl-D-galactosamine and L-iduronate 2-O-sulfate + H2O → dermatan sulfate repeat unit in the cytosol. hyaluronidase, encoded by P_littoralis_Contig238_45_2.
- H2O + chondroitin sulfate → chondroitin sulfate disaccharide in the cytosol. RXN-11620, encoded by P_littoralis_Contig238_45_2.
- 4 S-adenosyl-L-methionine + adenine1518/adenine1519 in 16S rRNA → N6-dimethyladenine1518/N6-dimethyladenine1519in 16S rRNA + 4 S-adenosyl-L-homocysteine + 4 H+ in the cytosol. 16S rRNA (adenine1518-N6/adenine1519-N6)-dimethyltransferase, encoded by (P_littoralis_Contig1039_27_1 and P_littoralis_Contig312_74_1 and P_littoralis_Contig721_16_1 and P_littoralis_Contig931_1_1 and P_littoralis_Contig581_33_1 and P_littoralis_Contig803_13_2 and P_littoralis_Contig397_38_1 and P_littoralis_Contig437_30_1 and P_littoralis_Contig198_39_2 and P_littoralis_Contig40_151_1 and P_littoralis_Contig725_12_1) or (P_littoralis_Contig248_19_3 and P_littoralis_Contig45_15_1 and P_littoralis_Contig725_6_1 and P_littoralis_Contig917_1_1) or (P_littoralis_Contig485_48_1 and P_littoralis_Contig312_74_1 and P_littoralis_Contig476_19_3 and P_littoralis_Contig477_42_1 and P_littoralis_Contig476_10_2 and P_littoralis_Contig1441_7_1 and P_littoralis_Contig1508_10_1 and P_littoralis_Contig334_4_1 and P_littoralis_Contig4_247_1 and P_littoralis_Contig757_14_1 and P_littoralis_Contig22_93_1 and P_littoralis_Contig40_151_1 and P_littoralis_Contig1423_5_1 and P_littoralis_Contig646_9_1 and P_littoralis_Contig721_16_1 and P_littoralis_Contig44_25_1 and P_littoralis_Contig44_26_1 and P_littoralis_Contig195_77_3 and P_littoralis_Contig1098_5_1 and P_littoralis_Contig803_13_2 and P_littoralis_Contig44_3_1 and P_littoralis_Contig389_39_1 and P_littoralis_Contig397_38_1 and P_littoralis_Contig54_11_1 and P_littoralis_Contig383_56_1 and P_littoralis_Contig198_39_2 and P_littoralis_Contig1039_27_1 and P_littoralis_Contig437_29_1 and P_littoralis_Contig198_40_1 and P_littoralis_Contig931_1_1 and P_littoralis_Contig1278_1_1 and P_littoralis_Contig581_33_1 and P_littoralis_Contig725_11_1 and P_littoralis_Contig437_30_1 and P_littoralis_Contig725_12_1 and P_littoralis_Contig174_100_1 and P_littoralis_Contig563_6_1 and P_littoralis_Contig762_10_2 and P_littoralis_Contig403_4_1 and P_littoralis_Contig180_8_1 and P_littoralis_Contig721_6_1) or (P_littoralis_Contig60_145_1 and P_littoralis_Contig60_146_2) or (P_littoralis_Contig907_1_1).
- 4 S-adenosyl-L-methionine + an adenine1779/adenine1780 in 18S rRNA → 4 S-adenosyl-L-homocysteine + 4 H+ + an N6-dimethyladenine1779/N6-dimethyladenine1780 in 18S rRNA in the cytosol. 18S rRNA (adenine1779-N6/adenine1780-N6)-dimethyltransferase, encoded by (P_littoralis_Contig746_33_1) or (P_littoralis_Contig244_61_1) or (P_littoralis_Contig244_61_1 and P_littoralis_Contig907_1_1) or (P_littoralis_Contig2_26_2) or (P_littoralis_Contig907_1_1).
- S-adenosyl-L-methionine + a cytidine1402 in 16S rRNA → S-adenosyl-L-homocysteine + a 2'-O-methylcytidine1402 in 16S rRNA + H+ in the cytosol. 16S rRNA (cytidine1402-2'-O)-methyltransferase, encoded by P_littoralis_Contig600_5_1.
- S-adenosyl-L-methionine + a cytidine1402 in 16S rRNA → S-adenosyl-L-homocysteine + an N4-methylcytidine1402 in 16S rRNA + H+ in the cytosol. 16S rRNA (cytosine1402-N4)-methyltransferase, encoded by P_littoralis_Contig521_7_1.
- H2O + a RAD21 cohesin subunit → 2 a peptide in the cytosol. separase, encoded by (P_littoralis_Contig77_5_2) or (P_littoralis_Contig77_8_1).
- FAD → AMP + riboflavin cyclic-4',5'-phosphate in the cytosol. FAD AMP-lyase (cyclic-FMN-forming), encoded by P_littoralis_Contig5_199_3.
- a β-amyloid precursor protein + H2O → a β-cleaved soluble APP peptide + a β-cleaved C-terminal membrane-associated APP peptide in the cytosol. ASP1, encoded by P_littoralis_Contig440_62_1.
- H2O + a β-amyloid precursor protein → a β-cleaved soluble APP peptide + a β-cleaved C-terminal membrane-associated APP peptide in the cytosol. ASP1, encoded by P_littoralis_Contig440_62_1.
- S-adenosyl-L-methionine + a 2-methoxy-6-all-trans-polyprenyl-1,4-benzoquinol → a 6-methoxy-3-methyl-2-all-trans-polyprenyl-1,4-benzoquinol + S-adenosyl-L-homocysteine + H+ in the cytosol. 2-methoxy-6-polyprenyl-1,4-benzoquinol methylase, encoded by P_littoralis_Contig411_61_1.
- S-adenosyl-L-methionine + a 3-demethyubiquinol → a ubiquinol + S-adenosyl-L-homocysteine + H+ in the cytosol. 2-octaprenyl-3-methyl-5-hydroxy-6-methoxy-1,4-benzoquinone methyltransferase, encoded by (P_littoralis_Contig211_75_1) or (P_littoralis_Contig560_19_2 and P_littoralis_Contig560_19_6) or (P_littoralis_Contig539_38_1).
- 8'-apo-β-carotenal + dioxygen → (2E,4E,6E)-2,6-dimethylocta-2,4,6-trienedial + all-trans-retinal in the cytosol. 8'-apo-beta-carotenal 15,15'-oxygenase, encoded by (P_littoralis_Contig314_52_1) or (P_littoralis_Contig45_195_4).
- all-trans-retinol + NAD+ ⇌ all-trans-retinal + H+ + NADH in the cytosol. all-trans-retinol dehydrogenase (NAD), encoded by (P_littoralis_Contig88_55_3) or (P_littoralis_Contig565_37_1 and P_littoralis_Contig612_6_1) or (P_littoralis_Contig60_93_2).
- H+ + ammonia ⇌ ammonium in the cytosol. RXN-11811, no gene assigned.
- a uridine516 in 16S rRNA → a 16S rRNA pseudouridine516 in the cytosol. 16S PsiI516 synthase, encoded by P_littoralis_Contig26_135_2.
- uridine2457 in 23S rRNA → a pseudouridine2457 in 23S rRNA in the cytosol. 23S rRNA pseudouridine2457 synthase, encoded by (P_littoralis_Contig525_6_1) or (P_littoralis_Contig26_135_2).
- a uridine2604 in 23S rRNA → a pseudouridine2604 in 23S rRNA in the cytosol. 23S rRNA pseudouridine2604 synthase, encoded by (P_littoralis_Contig54_148_2) or (P_littoralis_Contig217_88_9) or (P_littoralis_Contig26_135_2).
- uridine2605 in 23S rRNA → a pseudouridine2605 in 23S rRNA in the cytosol. 23S rRNA pseudouridine2605 synthase, encoded by (P_littoralis_Contig26_135_2) or (P_littoralis_Contig54_148_2) or (P_littoralis_Contig217_88_9).
- a 23S rRNA uridine1911/1915/1917 → a pseudouridine1911/1915/1917 in 23S rRNA in the cytosol. 23S rRNA pseudouridine1911/1915/1917 synthase, encoded by (P_littoralis_Contig82_43_1) or (P_littoralis_Contig494_47_1) or (P_littoralis_Contig69_146_1) or (P_littoralis_Contig60_95_1) or (P_littoralis_Contig16_154_4) or (P_littoralis_Contig80_36_3) or (P_littoralis_Contig213_64_1) or (P_littoralis_Contig742_32_5) or (P_littoralis_Contig742_39_1).
- uridine955/2504/2580 in 23S rRNA → a pseudouridine955/2504/2580 in 23S rRNA in the cytosol. 23S rRNA pseudouridine955/2504/2580 synthase, encoded by P_littoralis_Contig69_146_1.
- a uridine55 in tRNA → a pseudouridine55 in tRNA in the cytosol. tRNA pseudouridine synthase, encoded by (P_littoralis_Contig4_290_3) or (P_littoralis_Contig170_35_1) or (P_littoralis_Contig887_19_8) or (P_littoralis_Contig76_48_1) or (P_littoralis_Contig382_44_2) or (P_littoralis_Contig841_9_4) or (P_littoralis_Contig69_10_1).
- a uridine65 in tRNA → a pseudouridine65 in tRNA in the cytosol. tRNA pseudouridine synthase, encoded by (P_littoralis_Contig4_290_3) or (P_littoralis_Contig887_19_8) or (P_littoralis_Contig76_48_1) or (P_littoralis_Contig654_33_3) or (P_littoralis_Contig60_95_1) or (P_littoralis_Contig382_44_2) or (P_littoralis_Contig841_9_4) or (P_littoralis_Contig170_35_1) or (P_littoralis_Contig69_10_1) or (P_littoralis_Contig213_64_1).
- a uridine13 in tRNA → a pseudouridine13 in tRNA in the cytosol. tRNA pseudouridine synthase, encoded by (P_littoralis_Contig191_73_11) or (P_littoralis_Contig887_19_8) or (P_littoralis_Contig751_10_6) or (P_littoralis_Contig4_290_3) or (P_littoralis_Contig76_48_1) or (P_littoralis_Contig34_49_3) or (P_littoralis_Contig382_44_2) or (P_littoralis_Contig841_9_4) or (P_littoralis_Contig170_35_1) or (P_littoralis_Contig69_10_1) or (P_littoralis_Contig34_49_3 and P_littoralis_Contig751_10_6).
- a uridine32 in tRNA → a pseudouridine32 in tRNA in the cytosol. tRNA pseudouridine synthase, encoded by (P_littoralis_Contig4_290_3) or (P_littoralis_Contig8_17_13) or (P_littoralis_Contig887_19_8) or (P_littoralis_Contig60_95_1) or (P_littoralis_Contig76_48_1) or (P_littoralis_Contig101_121_1) or (P_littoralis_Contig69_10_1) or (P_littoralis_Contig46_109_4) or (P_littoralis_Contig841_9_4) or (P_littoralis_Contig382_44_2) or (P_littoralis_Contig170_35_1) or (P_littoralis_Contig742_32_5) or (P_littoralis_Contig742_39_1).
- uridine746 in 23S rRNA → a pseudouridine746 in 23S rRNA in the cytosol. 23S RNA PSI746 synthase, encoded by (P_littoralis_Contig46_109_4) or (P_littoralis_Contig101_121_1) or (P_littoralis_Contig742_32_5) or (P_littoralis_Contig60_95_1) or (P_littoralis_Contig742_39_1).
- S-adenosyl-L-methionine + uridine2552 in 23S rRNA → a 2'-O-methyluridine2552 in 23S rRNA + S-adenosyl-L-homocysteine + H+ in the cytosol. 23S rRNA (uridine2552-2'-O)-methyltransferase, encoded by (P_littoralis_Contig58_113_3) or (P_littoralis_Contig193_65_1 and P_littoralis_Contig193_63_1) or (P_littoralis_Contig193_63_1) or (P_littoralis_Contig688_20_3) or (P_littoralis_Contig178_23_2).
- S-adenosyl-L-methionine + a cytosine38 in tRNA → a 5-methylcytosine38 in tRNA + S-adenosyl-L-homocysteine + H+ in the cytosol. DNMT2 (gene name), encoded by P_littoralis_Contig242_29_1.
- S-adenosyl-L-methionine + a cytidine34 in tRNA → S-adenosyl-L-homocysteine + H+ + a 2'-O-methylcytidine34 in tRNA in the cytosol. S-adenosyl-L-methionine:tRNA (cytidine34/5-carboxymethylaminomethyluridine34-2'-O)-methyltransferase, encoded by P_littoralis_Contig46_30_2.
- S-adenosyl-L-methionine + a 5-carboxymethylaminomethyluridine34 in tRNALeu → a 5-carboxymethylaminomethyl-2'-O-methyluridine34 in tRNALeu + S-adenosyl-L-homocysteine + H+ in the cytosol. S-adenosyl-L-methionine:tRNA (cytidine34/5-carboxymethylaminomethyluridine34-2'-O)-methyltransferase, encoded by P_littoralis_Contig46_30_2.